Isoleucine, leucine, valine biosynthesis in Chroococcidiopsis thermalis PCC 7203

Genome GCF_000317125.1 (Cyanobacteriota); 10 of 11 orthologous groups present.

- IlvA, Threonine deaminase (COG1171; EC 4.3.1.19): CHRO_RS06725 (WP_015153438.1, 503 aa), CHRO_RS19635 (WP_015155967.1, 328 aa)
- IlvB, Acetolactate synthase large subunit (COG0028; EC 2.2.1.6): CHRO_RS05550 (WP_015153203.1, 563 aa), CHRO_RS09360 (WP_015153957.1, 547 aa), CHRO_RS10670 (WP_015154219.1, 569 aa), CHRO_RS15270 (WP_219335933.1, 657 aa), CHRO_RS22205 (WP_015156470.1, 568 aa), CHRO_RS23375 (WP_041463457.1, 612 aa)
- IlvH, Acetolactate synthase small subunit (COG0440; EC 2.2.1.6): CHRO_RS11425 (WP_015154365.1, 174 aa)
- IlvC, Ketol-acid reductoisomerase (COG0059; EC 1.1.1.86): CHRO_RS25940 (WP_015157199.1, 331 aa)
- IlvD, Dihydroxyacid dehydratase (COG0129; EC 4.2.1.9): CHRO_RS20455 (WP_015156129.1, 561 aa)
- LeuA, Isopropylmalate synthase (COG0119; EC 2.3.3.13): CHRO_RS19505 (WP_015155942.1, 538 aa), CHRO_RS20435 (WP_015156125.1, 552 aa), CHRO_RS22465 (WP_015156523.1, 395 aa)
- LeuC, 3-isopropylmalate dehydratase large subunit (COG0065; EC 4.2.1.33): CHRO_RS10360 (WP_199755728.1, 448 aa)
- LeuD, 3-isopropylmalate dehydratase small subunit (COG0066; EC 4.2.1.33): CHRO_RS22010 (WP_015156434.1, 181 aa)
- IlvE, Branched-chain amino acid aminotransferase (COG0115; EC 2.6.1.42): CHRO_RS00455 (WP_015152202.1, 304 aa), CHRO_RS20400 (WP_219335978.1, 249 aa)
- AspB, Alanine aminotransferase (COG0436; EC 2.6.1.2): CHRO_RS06385 (WP_015153370.1, 403 aa), CHRO_RS11865 (WP_015154454.1, 411 aa), CHRO_RS14300 (WP_015154933.1, 388 aa), CHRO_RS25625 (WP_015157140.1, 386 aa), CHRO_RS25990 (WP_041462644.1, 436 aa), CHRO_RS30230 (WP_015152940.1, 61 aa)
Not found in this genome: TyrB (COG1448)
